Organism: Sclerotinia borealis F-4128. Proteins placed by automatic annotation (unreviewed entries).

Sub-pathway: S-methyl-5-thio-alpha-D-ribose 1-phosphate from S-methyl-5'-thioadenosine (phosphorylase route)
Step 1 of 1: S-methyl-5'-thioadenosine phosphorylase (EC 2.4.2.28). Genes: SBOR_2886 (W9CJ02)
  S-methyl-5'-thioadenosine + phosphate = 5-(methylsulfanyl)-alpha-D-ribose 1-phosphate + adenine [RHEA:11852]

Sub-pathway: L-methionine from S-methyl-5-thio-alpha-D-ribose 1-phosphate
Step 1 of 6: S-methyl-5-thioribose-1-phosphate isomerase (EC 5.3.1.23). Genes: MRI1 (SBOR_0402, W9CX73)
  5-(methylsulfanyl)-alpha-D-ribose 1-phosphate = 5-(methylsulfanyl)-D-ribulose 1-phosphate [RHEA:19989]
Step 2 of 6: methylthioribulose 1-phosphate dehydratase (EC 4.2.1.109). Genes: MDE1 (SBOR_1292, W9CUQ3)
  5-(methylsulfanyl)-D-ribulose 1-phosphate = 5-methylsulfanyl-2,3-dioxopentyl phosphate + H2O [RHEA:15549]
Step 5 of 6: acireductone dioxygenase (Fe(2+)-requiring) (EC 1.13.11.54); acireductone dioxygenase (Ni(2+)-requiring) (EC 1.13.11.53). Genes: ADI1 (SBOR_0298, W9CXE8)
  1,2-dihydroxy-5-(methylsulfanyl)pent-1-en-3-one + O2 = 4-methylsulfanyl-2-oxobutanoate + formate + 2 H(+) [RHEA:24504]
  1,2-dihydroxy-5-(methylsulfanyl)pent-1-en-3-one + O2 = 3-(methylsulfanyl)propanoate + CO + formate + 2 H(+) [RHEA:14161]

Pathway: L-methionine biosynthesis via salvage pathway (amino-acid biosynthesis) in Sclerotinia borealis F-4128.
